Galactose metabolism in Phytohabitans houttuyneae

Class: Carbohydrate metabolism. Proteins placed by automatic annotation (unreviewed entries).

Member: galactokinase (EC 2.7.1.6). Genes: galK (Phou_046800, A0A6V8KAP8)
  alpha-D-galactose + ATP = alpha-D-galactose 1-phosphate + ADP + H(+) [RHEA:13553]
Member: UDP-glucose--hexose-1-phosphate uridylyltransferase (EC 2.7.7.12). Genes: galT (Phou_030330, A0A6V8K177)
  alpha-D-galactose 1-phosphate + UDP-alpha-D-glucose = alpha-D-glucose 1-phosphate + UDP-alpha-D-galactose [RHEA:13989]
